Organism: Paenibacillus polysaccharolyticus. Proteins placed by automatic annotation (unreviewed entries).

Member: glucosamine-1-phosphate N-acetyltransferase (EC 2.3.1.157); UDP-N-acetylglucosamine diphosphorylase (EC 2.7.7.23). Genes: glmU (SAMN05720606_12529, A0A1G5LET4)
  alpha-D-glucosamine 1-phosphate + acetyl-CoA = N-acetyl-alpha-D-glucosamine 1-phosphate + CoA + H(+) [RHEA:13725]
  N-acetyl-alpha-D-glucosamine 1-phosphate + UTP + H(+) = UDP-N-acetyl-alpha-D-glucosamine + diphosphate [RHEA:13509]

Pathway: LPS lipid A biosynthesis (bacterial outer membrane biogenesis) in Paenibacillus polysaccharolyticus.
